# Peroxisome - Corynebacterium halotolerans
KEGG pathway chn04146
Organism: Corynebacterium halotolerans (Prokaryotes > Bacteria > Actinomycetota > Corynebacterium)
The steps and any description are KEGG's general ones. This genome's genes are matched to them by orthology.
Class: Cellular Processes > Transport and catabolism

Peroxisomes are essential organelles that play a key role in redox signalling and lipid homeostasis. They contribute to many crucial metabolic processes such as fatty acid oxidation, biosynthesis of ether lipids and free radical detoxification. The biogenesis of peroxisomes starts with the early peroxins PEX3, PEX16 and PEX19 and proceeds via several steps. The import of membrane proteins into peroxisomes needs PEX19 for recognition, targeting and insertion via docking at PEX3. Matrix proteins in the cytosol are recognized by peroxisomal targeting signals (PTS) and transported to the docking complex at the peroxisomal membrane. Peroxisomes' deficiencies lead to severe and often fatal inherited peroxisomal disorders (PD). PDs are usually classified in two groups. The first group is disorders of peroxisome biogenesis which include Zellweger syndrome, and the second group is single peroxisomal enzyme deficiencies.

Genes:
- A605_01965: long-chain-fatty-acid--CoA ligase [K01897; EC 6.2.1.3]
- A605_10445: acyl-CoA synthetase [K01897; EC 6.2.1.3]
- A605_03870: NADH pyrophosphatase [K03426; EC 3.6.1.22]
- A605_03130: isocitrate dehydrogenase [K00031; EC 1.1.1.42]
- A605_00750: hydroxymethylglutaryl-CoA lyase [K01640; EC 4.1.3.4]
- A605_03280: hydroxymethylglutaryl-CoA lyase [K01640; EC 4.1.3.4]
- A605_01455: catalase [K03781; EC 1.11.1.6]
- A605_01595: catalase [K03781; EC 1.11.1.6]
- A605_05250: catalase [K03781; EC 1.11.1.6]
- A605_05265: superoxide dismutase [K04565; EC 1.15.1.1]
- A605_13305: Superoxide dismutase [K04564; EC 1.15.1.1]
